KBase model GCF_000009965.1: Phenylalanine, tyrosine and tryptophan biosynthesis
Organism: Thermococcus kodakarensis KOD1
19 reactions and 16 genes.
The model file names no subsystems; reactions are grouped by the subsystem or pathway that their identifiers have in BiGG, VMH, KEGG or MetaCyc, so a group may be only a fragment of its pathway.

1. ATP:shikimate 3-phosphotransferase, EC 2.7.1.71
   ATP + Shikimate ⇌ ADP + H+ + 3-phosphoshikimate  (cytosol)
   Genes: TK_RS01295

2. Phosphoenolpyruvate:3-phosphoshikimate 5-O-(1-carboxyvinyl)-transferase, EC 2.5.1.19
   Phosphoenolpyruvate + 3-phosphoshikimate ⇌ Phosphate + 5-O--1-Carboxyvinyl-3-phosphoshikimate  (cytosol)
   Genes: aroA

3. 5-O-(1-Carboxyvinyl)-3-phosphoshikimate phosphate-lyase (chorismate-forming), EC 4.2.3.5
   5-O--1-Carboxyvinyl-3-phosphoshikimate → Phosphate + Chorismate  (cytosol)
   Genes: aroC

4. Chorismate pyruvate-lyase (amino-accepting), EC 4.1.3.27
   L-Glutamine + Chorismate → Pyruvate + L-Glutamate + H+ + Anthranilate  (cytosol)
   Genes: TK_RS01255 and TK_RS01250

5. N-(5-Phospho-D-ribosyl)anthranilate:pyrophosphate phosphoribosyl-transferase, EC 2.4.2.18
   Anthranilate + PRPP → PPi + H+ + N-5-phosphoribosyl-anthranilate  (cytosol)
   Genes: trpD

6. N-(5-Phospho-beta-D-ribosyl)anthranilate ketol-isomerase, EC 5.3.1.24
   N-5-phosphoribosyl-anthranilate ⇌ 1-(2-carboxyphenylamino)-1-deoxyribulose 5-phosphate  (cytosol)
   Genes: TK_RS01260

7. 1-(2-Carboxyphenylamino)-1-deoxy-D-ribulose-5-phosphate carboxy-lyase(cyclizing), EC 4.1.1.48
   H+ + 1-(2-carboxyphenylamino)-1-deoxyribulose 5-phosphate → H2O + CO2 + Indoleglycerol phosphate  (cytosol)
   Genes: trpC

8. (1S,2R)-1-C-(indol-3-yl)glycerol 3-phosphate D-glyceraldehyde-3-phosphate-lyase, EC 4.1.2.8, 4.2.1.20
   Indoleglycerol phosphate ⇌ Glyceraldehyde3-phosphate + indol  (cytosol)
   Genes: trpA and trpB

9. L-serine hydro-lyase (adding indole; L-tryptophan-forming), EC 4.2.1.122, 4.2.1.20
   L-Serine + indol → H2O + L-Tryptophan  (cytosol)
   Genes: trpA and trpB

10. chorismate pyruvate-lyase (amino-accepting; anthranilate-forming), EC 4.1.3.27
   NH3 + Chorismate → H2O + Pyruvate + H+ + Anthranilate  (cytosol)
   Genes: TK_RS01255 and TK_RS01250

11. Chorismate pyruvatemutase, EC 5.4.99.5
   Chorismate → Prephenate  (cytosol)

12. Prephenate:NAD+ oxidoreductase(decarboxylating), EC 1.3.1.12
   NAD + Prephenate → NADH + CO2 + p-hydroxyphenylpyruvate  (cytosol)
   Genes: TK_RS01275

13. Prephenate:NADP+ oxidoreductase(decarboxylating), EC 1.3.1.13
   NADP + Prephenate → NADPH + CO2 + p-hydroxyphenylpyruvate  (cytosol)
   Genes: TK_RS01275

14. L-arogenate:2-oxoglutarate aminotransferase, EC 2.6.1.57, 2.6.1.78
   Oxaloacetate + Pretyrosine ⇌ L-Aspartate + Prephenate  (cytosol)
   Genes: TK_RS01280

15. prephenate hydro-lyase (decarboxylating; phenylpyruvate-forming), EC 4.2.1.51, 4.2.1.91
   H+ + Prephenate → H2O + CO2 + Phenylpyruvate  (cytosol)

16. Shikimate:NADP+ 3-oxidoreductase, EC 1.1.1.25, 1.1.1.282
   NADP + Shikimate ⇌ NADPH + H+ + 3-Dehydroshikimate  (cytosol)
   Genes: TK_RS01300

17. Phosphoenolpyruvate:D-erythrose-4-phosphate C-(1-carboxyvinyl)transferase (phosphate hydrolysing, 2-carboxy-2-oxoethyl-forming), EC 2.5.1.54, 4.1.2.15
   H2O + Phosphoenolpyruvate + D-Erythrose4-phosphate → Phosphate + DAHP  (cytosol)
   Genes: aroF

18. 2-Dehydro-3-deoxy-D-arabino-heptonate 7-phosphate phosphate-lyase (cyclyzing), EC 4.2.3.4
   DAHP → Phosphate + 5-Dehydroquinate  (cytosol)
   Genes: aroB

19. 3-Dehydroquinate hydro-lyase, EC 4.2.1.10
   5-Dehydroquinate → H2O + 3-Dehydroshikimate  (cytosol)
   Genes: TK_RS01305

Genes: trpA, trpB, TK_RS01295, TK_RS01275, aroB, TK_RS01255, TK_RS01250, TK_RS01300, aroC, TK_RS01280, TK_RS01260, trpD, aroA, TK_RS01305, aroF, trpC